Organism: Nicotiana tabacum
Source: PlantRegMap

Genes with the motif in their promoter (1031):
LOC107780293, LOC107831218, LOC107765466, LOC107801520, LOC107787522, LOC107775277, LOC107821306, LOC107780936, LOC107761788, LOC107793570, LOC107807309, LOC107762236, LOC107799766, LOC107800956, LOC107771736, LOC107824127, LOC107785174, LOC107762960, LOC107804782, LOC107818526, LOC107790152, LOC107789573, LOC107822048, LOC107786099, LOC107832798,
LOC107827177, TRNAK-UUU, LOC107823497, LOC107767742, LOC107829115, LOC107787671, LOC107822049, LOC107798398, LOC107790266, LOC107800546, LOC107783207, LOC107800087, LOC107774639, LOC107821154, LOC107762779, LOC107766858, LOC107830804, LOC107802388, LOC107767804, LOC107761208, LOC107759261, LOC107820481, LOC107763239, LOC107830140, LOC107792104,
LOC107789648, LOC107811203, LOC107774601, LOC107770329, LOC107816767, LOC107806261, LOC107831720, LOC107787865, LOC107821756, LOC107789426, LOC107811778, LOC107769050, LOC107824591, LOC107806650, LOC107778716, LOC107764207, LOC107811715, LOC107782728, LOC107831820, LOC107790693, LOC107779487, LOC107778920, LOC107763541, LOC107822343, LOC107806523,
LOC107791658, LOC107817351, LOC107774569, LOC107794509, LOC107787846, LOC107767077, LOC107786056, LOC107794078, LOC107787422, LOC107825176, LOC107812155, LOC107780032, LOC107815211, LOC107831904, LOC107826936, LOC107790449, LOC107824284, LOC107789840, TRNAS-GCU, LOC107819584, LOC107780267, LOC107823472, LOC107777134, LOC107811656, LOC107793891,
LOC107804549, LOC107781370, LOC107799342, TRNAN-GUU, LOC107772105, LOC107768694, LOC107780475, LOC107774199, LOC107818488, LOC107793741, LOC107762258, LOC107770326, LOC107778793, LOC107822314, LOC107812975, LOC107775255, LOC107773444, LOC107794333, LOC107761699, LOC107831584, LOC107765209, LOC107799588, LOC107794619, LOC107792229, LOC107822696,
LOC107759502, LOC107758950, LOC107821985, LOC107795631, LOC107781195, LOC107822147, LOC107802983, LOC107795917, LOC107818499, LOC107800682, LOC107765574, LOC107775247, LOC107770218, LOC107830844, LOC107767884, LOC107806712, LOC107827865, LOC107770433, LOC107763829, LOC107794763, LOC107772191, LOC107762166, LOC107764873, LOC107799551, LOC107798728,
LOC107822887, LOC107786242, LOC107829442, LOC107828443, LOC107784165, LOC107782845, LOC107818308, LOC107809041, LOC107765716, LOC107787593, LOC107812991, LOC107811657, LOC107783255, LOC107796710, LOC107774786, LOC107811292, LOC107781382, LOC107792450, LOC107770483, LOC107772711, LOC107827574, LOC107779479, LOC107801083, LOC107759914, LOC107774973,
LOC107795403, LOC107832589, LOC107803495, LOC107809564, LOC107789717, LOC107828141, LOC107805564, LOC107776503, LOC107796658, LOC107811830, LOC107777141, LOC107808313, LOC107782976, LOC107794733, LOC107771665, LOC107806020, LOC107763623, LOC107771592, LOC107790315, LOC107784151, LOC107828104, LOC107767390, LOC107774369, LOC107817875, LOC107794280,
LOC107821325, LOC107826113, LOC107774971, LOC107785325, LOC107799145, LOC107804210, LOC107788715, TRNAQ-UUG, LOC107796915, LOC107792997, LOC107811879, LOC107811854, LOC107793362, LOC107797571, LOC107763579, LOC107827504, LOC107810885, LOC107826801, LOC107801352, LOC107821614, LOC107825443, LOC107813423, TRNAK-CUU, LOC107771721, LOC107800924,
LOC107778218, LOC107784322, LOC107800492, LOC107819182, LOC107804390, LOC107780949, LOC107832056, LOC107788559, LOC107829216, LOC107813177, LOC107831577, LOC107803184, LOC107818301, LOC107825576, LOC107830782, LOC107763423, LOC107831432, LOC107821273, LOC107770442, LOC107830646, LOC107783883, LOC107760148, LOC107809098, LOC107822273, LOC107777341,
LOC107789343, LOC107777164, LOC107768849, LOC107797318, LOC107823514, LOC107787587, LOC107787989, LOC107775554, LOC107797390, LOC107811613, LOC107800110, LOC107770822, LOC107795307, LOC107820482, LOC107807123, LOC107796712, LOC107825961, LOC107784376, LOC107825885, LOC107811734, LOC107767722, LOC107827503, LOC107795293, LOC107781858, LOC107773782,
LOC107803342, LOC107800931, LOC107799831, LOC107807267, LOC107791211, LOC107818936, LOC107795999, LOC107811788, LOC107818309, LOC107792972, LOC107794012, LOC107787348, LOC107792580, LOC107781927, LOC107791950, LOC107766957, LOC107820084, LOC107824438, LOC107787563, LOC107806759, LOC107781794, LOC107771839, LOC107825812, LOC107775211, LOC107799721,
LOC107795493, LOC107803280, LOC107795038, LOC107767667, LOC107769237, LOC107810727, LOC107763225, LOC107828854, LOC107778814, LOC107829662, LOC107794336, LOC107764306, LOC107794871, LOC107769690, LOC107798869, LOC107803787, LOC107779904, LOC107798820, LOC107768239, LOC107821016, LOC107798699, LOC107808878, LOC107759930, LOC107810480, LOC107830735,
LOC107790973, LOC107804063, LOC107763494, LOC107785167, LOC107778457, LOC107797510, LOC107787449, LOC107799914, LOC107818487, LOC107796242, LOC107781561, orf118, LOC107814175, LOC107828970, LOC107764198, LOC107777281, LOC107819073, LOC107766398, LOC107776220, LOC107769476, LOC107771168, LOC107778671, LOC107795970, LOC107827769, LOC107776731,
LOC107773248, LOC107815802, LOC107815719, LOC107817244, LOC107767190, LOC107817305, LOC107775986, LOC107817204, LOC107815488, LOC107801585, LOC107796793, LOC107773346, LOC107797091, LOC107818225, LOC107761444, LOC107787492, LOC107762001, LOC107786624, LOC107801419, LOC107809288, LOC107792668, LOC107796357, LOC107763473, LOC107814975, LOC107765203,
LOC107764071, LOC107760039, LOC107759015, LOC107822878, LOC107800179, LOC107813899, LOC107804424, LOC107815846, LOC107826369, LOC107767525, LOC107793445, LOC107809264, LOC107800708, LOC107786172, LOC107811404, LOC107812299, LOC107765274, LOC107786441, LOC107822757, LOC107774221, LOC107762611, LOC107788135, LOC107759668, LOC107809914, LOC107781374,
LOC107787427, TRNAE-CUC, LOC107824305, LOC107803972, LOC107830796, LOC107794007, LOC107781563, LOC107797890, LOC107798661, LOC107780451, LOC107800418, LOC107776492, LOC107776346, LOC107765064, LOC107772596, LOC107825441, LOC107763053, LOC107832203, LOC107785761, LOC107827369, LOC107817886, LOC107784057, LOC107769241, LOC107803709, LOC107822823,
LOC107817984, LOC107777800, LOC107811399, LOC107802985, LOC107762885, LOC107764948, LOC107823749, LOC107768723, LOC107815129, LOC107822082, LOC107805306, LOC107806352, LOC107797347, LOC107777282, LOC107767273, LOC107766072, LOC107768970, LOC107778902, LOC107817971, LOC107783606, LOC107766175, LOC107784142, LOC107802228, LOC107799988, LOC107785859,
LOC107777676, LOC107830532, LOC107797466, LOC107820539, LOC107779244, LOC107806509, LOC107784676, LOC107830230, LOC107815592, LOC107810620, LOC107760859, LOC107807565, LOC107760295, LOC107807495, LOC107808242, LOC107771007, LOC107792303, LOC107766267, LOC107764285, LOC107814353, LOC107802260, LOC107777240, LOC107804125, LOC107760575, LOC107809562,
LOC107809987, LOC107831872, LOC107759526, LOC107811647, LOC107822073, LOC107780903, LOC107760731, LOC107828478, LOC107781758, LOC107779200, LOC107828859, LOC107766624, LOC107811910, LOC107772813, LOC107769516, LOC107791103, LOC107775800, LOC107812471, LOC107796646, LOC107816060, TRNAM-CAU, LOC107814624, LOC107821727, LOC107788716, LOC107815609,
LOC107798582, LOC107762843, LOC107761991, LOC107789920, LOC107811560, LOC107795380, LOC107780046, LOC107767255, LOC107780177, LOC107781795, LOC107801077, LOC107825024, LOC107798519, LOC107803566, LOC107776907, LOC107762109, LOC107832025, LOC107774325, LOC107779024, LOC107827156, LOC107771004, LOC107811886, LOC107783940, LOC107795127, LOC107770794,
LOC107830747, LOC107831838, LOC107778308, LOC107761412, TRNAI-UAU, LOC107788907, LOC107775720, LOC107818081, LOC107765289, LOC107832548, LOC107828590, LOC107795304, LOC107824321, LOC107767563, LOC107792022, LOC107829161, LOC107777013, LOC107795846, LOC107818694, LOC107786764, LOC107812990, LOC107831343, LOC107774429, LOC107784306, LOC107813818,
LOC107806709, LOC107768909, LOC107773310, LOC107779361, LOC107813016, LOC107830046, LOC107795964, LOC107793633, LOC107803673, LOC107791119, LOC107764608, orf144, LOC107762864, LOC107819057, LOC107818889, LOC107820511, LOC107795871, LOC107819681, LOC107783665, LOC107784714, LOC107817262, LOC107804876, LOC107791660, LOC107827206, LOC107832164,
LOC107827542, LOC107791262, LOC107768996, LOC107831532, LOC107811892, LOC107801900, LOC107763585, LOC107817178, TRNAA-CGC, LOC107770869, LOC107818798, LOC107773785, LOC107794784, LOC107809376, LOC107777638, LOC107766321, LOC107777832, LOC107767837, LOC107782685, LOC107831386, LOC107787476, LOC107760219, LOC107773857, LOC107813457, LOC107814215,
LOC107798848, LOC107804736, LOC107781941, LOC107803725, LOC107829567, LOC107805298, LOC107781772, LOC107758958, LOC107805414, LOC107781638, LOC107796226, LOC107823508, LOC107767841, LOC107832416, LOC107801424, LOC107759421, LOC107805862, LOC107766747, LOC107793892, LOC107767751, LOC107805776, LOC107766180, LOC107806295, LOC107797663, LOC107785582,
LOC107811466, LOC107781068, LOC107777067, LOC107812361, LOC107822271, TRNAA-AGC, LOC107782600, LOC107759817, LOC107794779, LOC107763418, LOC107780600, LOC107761177, LOC107827803, LOC107776402, LOC107817214, LOC107813735, LOC107763507, LOC107831852, LOC107761866, LOC107805500, LOC107829703, LOC107822316, LOC107796046, LOC107817654, LOC107799455,
LOC107803486, TRNAC-GCA, LOC107830106, LOC107784596, LOC107781527, LOC107769985, LOC107774193, LOC107802603, LOC107769671, LOC107779928, LOC107780375, LOC107793257, LOC107775214, LOC107768659, LOC107785831, LOC107808526, LOC107832737, LOC107829879, LOC107819757, LOC107780729, LOC107786937, LOC107828231, LOC107824041, LOC107811174, LOC107783826,
LOC107817083, LOC107759739, LOC107804157, LOC107805255, LOC107809903, LOC107775666, LOC107781108, LOC107802628, LOC107763461, LOC107798735, LOC107770195, LOC107815242, LOC107760547, LOC107791399, LOC107779088, LOC107773393, LOC107770799, LOC107772801, LOC107807400, LOC107775582, LOC107773682, LOC107779699, LOC107807345, LOC107818744, LOC107788910,
LOC107820967, LOC107787001, LOC107830939, LOC107778757, LOC107831473, LOC107818513, LOC107831385, LOC107825360, LOC107799017, LOC107773337, LOC107801087, LOC107819987, LOC107787483, LOC107799781, LOC107825310, LOC107766972, LOC107813044, LOC107762509, LOC107813878, LOC107797327, LOC107826430, LOC107815404, LOC107803488, LOC107802572, LOC107787050,
LOC107785405, LOC107790283, LOC107820634, LOC107819357, LOC107761612, LOC107828891, LOC107817843, LOC107822380, LOC107814094, LOC107800715, LOC107773670, LOC107776432, LOC107812693, LOC107807261, LOC107791628, LOC107776073, nad4, LOC107803509, LOC107826191, LOC107787187, LOC107803294, LOC107809494, LOC107781475, LOC107797417, LOC107807018,
LOC107768136, LOC107786762, LOC107807052, LOC107824651, LOC107787895, LOC107813268, LOC107800369, LOC107781277, LOC107827254, LOC107762760, LOC107771317, LOC107795225, LOC107819151, LOC107791221, LOC107776683, LOC107802041, LOC107770932, LOC107804076, LOC107823167, LOC107790538, LOC107793508, LOC107768931, LOC107771104, LOC107801396, LOC107809236,
LOC107782978, LOC107779443, LOC107785642, LOC107792594, LOC107773227, LOC107803159, LOC107819107, LOC107813923, LOC107789682, LOC107795900, LOC107786249, LOC107774420, LOC107797170, LOC107768759, LOC107800607, LOC107768137, LOC107817940, LOC107807281, LOC107797504, LOC107768012, LOC107817070, LOC107793297, LOC107824490, LOC107814658, LOC107806837,
LOC107825687, LOC107768348, LOC107798667, LOC107792516, LOC107810420, LOC107762939, LOC107785198, LOC107826023, LOC107826939, LOC107790235, LOC107825244, LOC107832705, LOC107830524, LOC107781642, LOC107814719, LOC107805426, LOC107821673, LOC107827279, LOC107816999, LOC107793636, LOC107814288, LOC107800971, LOC107810352, LOC107832755, LOC107776426,
LOC107782173, LOC107807707, LOC107776222, LOC107798265, LOC107784862, LOC107828436, LOC107829451, LOC107782534, LOC107787813, LOC107792301, LOC107811434, LOC107799553, LOC107810407, LOC107821437, LOC107767367, LOC107816307, LOC107780829, LOC107813877, LOC107822143, LOC107760264, LOC107805684, LOC107779114, LOC107816345, LOC107821602, LOC107784090,
LOC107784545, LOC107788861, LOC107797643, LOC107822151, LOC107765680, LOC107808709, LOC107811710, LOC107766560, LOC107759029, LOC107815814, LOC107829637, TRNAD-GUC, LOC107797523, LOC107793605, LOC107774505, LOC107778154, LOC107777055, LOC107791707, LOC107774575, LOC107769248, LOC107826690, LOC107785306, LOC107793809, LOC107765224, LOC107827498,
LOC107804744, LOC107791068, LOC107778461, LOC107779268, LOC107761609, LOC107781996, LOC107792851, LOC107763353, LOC107796365, LOC107826370, LOC107782170, LOC107827849, TRNAY-GUA, LOC107806427, LOC107805469, LOC107782975, LOC107771499, LOC107770575, LOC107828819, LOC107802351, LOC107804917, LOC107823077, LOC107786935, LOC107809976, LOC107809197,
LOC107819299, LOC107769955, LOC107822530, LOC107799577, LOC107816444, LOC107767304, LOC107790772, LOC107765056, LOC107803115, LOC107823706, LOC107768562, LOC107768615, LOC107783357, LOC107803947, LOC107792893, LOC107821500, LOC107775502, LOC107831733, LOC107797004, LOC107797582, LOC107795286, LOC107826530, LOC107799272, LOC107784258, LOC107785260,
LOC107832253, LOC107820900, LOC107830959, LOC107790749, LOC107784703, LOC107810004, LOC107828145, LOC107820207, LOC107801421, LOC107826637, LOC107788281, LOC107766723, LOC107810547, LOC107821215, LOC107809410, LOC107830602, LOC107777562, LOC107779940, LOC107813510, LOC107814294, LOC107831039, LOC107771339, LOC107764389, LOC107826038, LOC107796439,
LOC107780549, LOC107795649, LOC107786102, LOC107783854, LOC107805694, LOC107783174, LOC107791975, LOC107811958, LOC107803568, LOC107804059, LOC107804923, LOC107826570, LOC107810933, TRNAA-UGC, LOC107820898, LOC107807021, LOC107791137, LOC107761974, LOC107810370, LOC107761639, LOC107804820, LOC107818805, LOC107780806, TRNAG-CCC, LOC107759983,
LOC107777166, LOC107813079, LOC107812997, LOC107788666, LOC107768580, LOC107798113, LOC107780512, LOC107798036, LOC107770841, LOC107766005, LOC107813764, LOC107798906, LOC107786858, LOC107779684, LOC107813066, LOC107832096, LOC107816459, LOC107782982, LOC107791046, LOC107798783, LOC107822215, LOC107768637, LOC107825665, LOC107799876, LOC107813103,
LOC107825718, LOC107807838, LOC107813182, LOC107778972, LOC107819225, LOC107784898, LOC107780959, LOC107804248, LOC107814835, LOC107811050, TRNAW-CCA, LOC107798300, LOC107794728, LOC107775495, LOC107759348, LOC107813951, LOC107803482, LOC107768707, LOC107780981, LOC107777619, LOC107771584, LOC107787494, LOC107793380, LOC107811598, LOC107811243,
LOC107801524, LOC107775703, LOC107831719, LOC107779252, LOC107762570, LOC107766302

Regulon: LOC107785404 targets
